A KEGG organism pathway
Organism: Bucephala clangula (common goldeneye) (Eukaryotes > Animals > Birds > Anseriformes)
Derived from the reference map by orthology, which does not show that the pathway is active here.
Only part of this genome's gene assignments is listed here.

[Interactions and regulation (reference wiring, genes placed by orthology)]
  INS activates IGF1R.
  IGF1 activates IGF1R.
  Progesterone is linked to AR (relation type not given).
  MAPK1 activates RPS6KA2 group (RPS6KA2, RPS6KA6, RPS6KA3, RPS6KA1) by phosphorylation.
  RPS6KA2 group activates BUB1 by phosphorylation.
  BUB1 activates MAD2L1.
  BUB1 acts indirectly on SGO1.
  MAD2L1 inhibits ANAPC1 group (ANAPC1, ANAPC2, CDC16, ANAPC7, ANAPC10, CDC26, ANAPC13, ANAPC15, ANAPC16) by phosphorylation.
  SGO1 binds the complex of PPP2R5D group (PPP2R5D, PPP2R5C, PPP2R5E, PPP2R5A) + PPP2CB/PPP2CA.
  CALM1 group (CALM1, CALML4, CALM2, CALM3, LOC308442506) activates PPP3CA group (PPP3CA, PPP3CB, PPP3CC, PPP3R1) and CAMK2D/CAMK2G/CAMK2A.
  PPP3CA group activates ANAPC1 group by dephosphorylation.
  ANAPC1 group inhibits PTTG1 by ubiquitination.
  The complex of CCNE2/CCNE1 + CDK2 inhibits ANAPC1 group by phosphorylation.
  ANAPC1 group inhibits CCNB2 by ubiquitination.
  The complex of CDK1 + CCNB2 activates SLK by phosphorylation.
  SLK activates PLK1 by phosphorylation.
  ANAPC1 group inhibits CCNB2 and PTTG1 by ubiquitination.

[Genes]
  CDK1 (308446178): cyclin-dependent kinase 1 [K02087; EC 2.7.11.22, 2.7.11.23]
  BUB1 (308457257): checkpoint serine/threonine-protein kinase [K02178; EC 2.7.11.1]
  LOC308442506 (308442506): calmodulin [K02183]
  CALM1 (308445000): calmodulin [K02183]
  CALML4 (308447925): calmodulin [K02183]
  CALM2 (308453207): calmodulin [K02183]
  CALM3 (308454557): calmodulin [K02183]
  CDK2 (308453771): cyclin-dependent kinase 2 [K02206; EC 2.7.11.22]
  MAD2L1 (308443076): mitotic spindle assembly checkpoint protein MAD2 [K02537]
  SKP1 (308449469): S-phase kinase-associated protein 1 [K03094]
  CUL1 (308443569): cullin 1 [K03347]
  ANAPC1 (308456264): anaphase-promoting complex subunit 1 [K03348]
  ANAPC2 (308451115): anaphase-promoting complex subunit 2 [K03349]
  CDC16 (308447888): anaphase-promoting complex subunit 6 [K03353]
  ANAPC7 (308450669): anaphase-promoting complex subunit 7 [K03354]
  ANAPC10 (308443297): anaphase-promoting complex subunit 10 [K03357]
  CDC26 (308451294): anaphase-promoting complex subunit 12 [K03359]
  BTRC (308446145): F-box and WD-40 domain protein 1/11 [K03362]
  FBXW11 (308449461): F-box and WD-40 domain protein 1/11 [K03362]
  RBX1 (308442188): E3 ubiquitin-protein ligase RBX1 [K03868; EC 2.3.2.32]
  PRKACB (308446870): protein kinase A [K04345; EC 2.7.11.11]
  PPP3CA (308442520): serine/threonine-protein phosphatase 2B catalytic subunit [K04348; EC 3.1.3.16]
  PPP3CB (308446339): serine/threonine-protein phosphatase 2B catalytic subunit [K04348; EC 3.1.3.16]
  PPP3CC (308453743): serine/threonine-protein phosphatase 2B catalytic subunit [K04348; EC 3.1.3.16]
  MOS (308441094): proto-oncogene serine/threonine-protein kinase mos [K04367; EC 2.7.11.1]
  MAPK1 (308450665): mitogen-activated protein kinase 1/3 [K04371; EC 2.7.11.24]
  RPS6KA2 (308440632): ribosomal protein S6 kinase alpha-1/2/3/6 [K04373; EC 2.7.11.1]
  RPS6KA6 (308448967): ribosomal protein S6 kinase alpha-1/2/3/6 [K04373; EC 2.7.11.1]
  RPS6KA3 (308450212): ribosomal protein S6 kinase alpha-1/2/3/6 [K04373; EC 2.7.11.1]
  RPS6KA1 (308452450): ribosomal protein S6 kinase alpha-1/2/3/6 [K04373; EC 2.7.11.1]
  PPP2CB (308443394): serine/threonine-protein phosphatase 2A catalytic subunit [K04382; EC 3.1.3.16]
  PPP2CA (308449177): serine/threonine-protein phosphatase 2A catalytic subunit [K04382; EC 3.1.3.16]
  MAPK11 (308442020): p38 MAP kinase [K04441; EC 2.7.11.24]
  MAPK12 (308442021): p38 MAP kinase [K04441; EC 2.7.11.24]
  MAPK13 (308452598): p38 MAP kinase [K04441; EC 2.7.11.24]
  MAPK14 (308452785): p38 MAP kinase [K04441; EC 2.7.11.24]
  CAMK2D (308443291): calcium/calmodulin-dependent protein kinase (CaM kinase) II [K04515; EC 2.7.11.17]
  CAMK2G (308446294): calcium/calmodulin-dependent protein kinase (CaM kinase) II [K04515; EC 2.7.11.17]
  CAMK2A (308449334): calcium/calmodulin-dependent protein kinase (CaM kinase) II [K04515; EC 2.7.11.17]
  INS (308444561): insulin [K04526]
  ITPR1 (308447568): inositol 1,4,5-triphosphate receptor type 1 [K04958]
  ITPR2 (308449192): inositol 1,4,5-triphosphate receptor type 2 [K04959]
  IGF1R (308448146): insulin-like growth factor 1 receptor [K05087; EC 2.7.10.1]
  IGF1 (308442049): insulin-like growth factor 1 [K05459]
  PPP3R1 (308457074): serine/threonine-protein phosphatase 2B regulatory subunit [K06268]
  CCNE2 (308441190): G1/S-specific cyclin-E1 [K06626]
  CCNE1 (308448342): G1/S-specific cyclin-E1 [K06626]
  YWHAE (308451740): 14-3-3 protein epsilon [K06630]
  PLK1 (308449661): polo-like kinase 1 [K06631; EC 2.7.11.21]
  PTTG1 (308449274): securin [K06635]
  SMC1B (308441667): structural maintenance of chromosome 1 [K06636]
  SMC1A (308456239): structural maintenance of chromosome 1 [K06636]
  SMC3 (308446120): structural maintenance of chromosome 3 (chondroitin sulfate proteoglycan 6) [K06669]
  ADCY1 (308444049): adenylate cyclase 1 [K08041; EC 4.6.1.1]
  ADCY2 (308441224): adenylate cyclase 2 [K08042; EC 4.6.1.1]
  LOC308440628 (308440628): adenylate cyclase 3 [K08043; EC 4.6.1.1]
  ADCY5 (308445796): adenylate cyclase 5 [K08045; EC 4.6.1.1]
  AR (308449042): androgen receptor [K08557]
  SPDYA (308440659): speedy [K08694]
  SLK (308445820): STE20-like kinase [K08836; EC 2.7.11.1]
  SGO1 (308443749): shugoshin-like 1 [K11580]
  PPP2R5D (308440570): serine/threonine-protein phosphatase 2A regulatory subunit B' [K11584]
  PPP2R5C (308444469): serine/threonine-protein phosphatase 2A regulatory subunit B' [K11584]
  PPP2R5E (308444830): serine/threonine-protein phosphatase 2A regulatory subunit B' [K11584]
  PPP2R5A (308457297): serine/threonine-protein phosphatase 2A regulatory subunit B' [K11584]
  ANAPC13 (308446993): anaphase-promoting complex subunit 13 [K12456]
  YWHAQ (308440636): 14-3-3 protein beta/theta/zeta [K16197]
  YWHAZ (308441362): 14-3-3 protein beta/theta/zeta [K16197]
  YWHAB (308450278): 14-3-3 protein beta/theta/zeta [K16197]
  YWHAH (308450668): 14-3-3 protein gamma/eta [K16198]
  YWHAG (308451759): 14-3-3 protein gamma/eta [K16198]
  CCNB2 (308447983): G2/mitotic-specific cyclin-B2 [K21770]
  ANAPC15 (308444651): anaphase-promoting complex subunit 15 [K25228]
  ANAPC16 (308446363): anaphase-promoting complex subunit 16 [K25229]

The pathway described above: Oocyte meiosis - Bucephala clangula (common goldeneye)
KEGG pathway bcla04114
Class: Cellular Processes > Cell growth and death

During meiosis, a single round of DNA replication is followed by two rounds of chromosome segregation, called meiosis I and meiosis II. At meiosis I, homologous chromosomes recombine and then segregate to opposite poles, while the sister chromatids segregate from each other at meoisis II. In vertebrates, immature oocytes are arrested at the PI (prophase of meiosis I). The resumption of meiosis is stimulated by progesterone, which carries the oocyte through two consecutive M-phases (MI and MII) to a second arrest at MII. The key activity driving meiotic progression is the MPF (maturation-promoting factor), a heterodimer of CDC2 (cell division cycle 2 kinase) and cyclin B. In PI-arrested oocytes, MPF is initially inactive and is activated by the dual-specificity CDC25C phosphatase as the result of new synthesis of Mos induced by progesterone. MPF activation mediates the transition from the PI arrest to MI. The subsequent decrease in MPF levels, required to exit from MI into interkinesis, is induced by a negative feedback loop, where CDC2 brings about the activation of the APC (anaphase-promoting complex), which mediates destruction of cyclin B. Re-activation of MPF for MII requires re-accumulation of high levels of cyclin B as well as the inactivation of the APC by newly synthesized Emi2 and other components of the CSF (cytostatic factor), such as cyclin E or high levels of Mos. CSF antagonizes the ubiquitin ligase activity of the APC, preventing cyclin B destruction and meiotic exit until fertilization occurs. Fertilization triggers a transient increase in cytosolic free Ca2+, which leads to CSF inactivation and cyclin B destruction through the APC. Then eggs are released from MII into the first embryonic cell cycle.
